S-adenosyl-L-methionine biosynthesis in Jannaschia rubra

Class: Amino-acid biosynthesis. Proteins placed by automatic annotation (unreviewed entries).

Sub-pathway: S-adenosyl-L-methionine from L-methionine
Step 1 of 1: methionine adenosyltransferase (EC 2.5.1.6). Genes: metK (JAN5088_02656, A0A0M6XS09)
  L-methionine + ATP + H2O = S-adenosyl-L-methionine + phosphate + diphosphate [RHEA:21080]
